# Protein degradation > peptidase families > serine-type peptidase activities

Organism: Galdieria sulphuraria
Source: MapMan bin assignment (Mercator4 X4, Ensembl Plants 39)

Protein degradation > peptidase families > serine-type peptidase activities > subtilisin-type protease families (1):
Gasu_14550

Protein degradation > peptidase families > serine-type peptidase activities > Deg protease (5):
Gasu_55030, Gasu_51390, Gasu_48430, Gasu_53880, Gasu_38080

Protein degradation > peptidase families > serine-type peptidase activities > mitochondrion Clp-type protease complex (3):
Gasu_32500, Gasu_44710, Gasu_47610

Protein degradation > peptidase families > serine-type peptidase activities > chloroplast Clp-type protease complex (5):
- Gasu_40230
- Gasu_53360 (ATP-dependent Clp protease, protease subunit)
- Gasu_05450 (ATP-dependent Clp protease, protease subunit)
- Gasu_53490 (ATP-dependent Clp protease adaptor protein ClpS)
- Gasu_32500 (ATP-dependent Clp protease, protease subunit)

Protein degradation > peptidase families > serine-type peptidase activities > LON protease (2):
- Gasu_45600 (ATP-dependent Lon protease)
- Gasu_21000 (ATP-dependent Lon protease)

Protein degradation > peptidase families > serine-type peptidase activities > SppA plastidial protease (1):
Gasu_11510

Protein degradation > peptidase families > serine-type peptidase activities > Rhomboid protease (7):
- Gasu_20830 (rhomboid-like protein)
- Gasu_49270 (uncharacterized protein)
- Gasu_35020 (hypothetical protein)
- Gasu_57020 (rhomboid family protein)
- Gasu_46630 (uncharacterized protein)
- Gasu_16430 (rhomboid domain-containing protein 1)
- Gasu_35410 (uncharacterized protein)

Identifier: 19.5.2
Parent bin: Protein degradation > peptidase families
Child terms with annotated genes: Protein degradation > peptidase families > serine-type peptidase activities > subtilisin-type protease families (1); Protein degradation > peptidase families > serine-type peptidase activities > Deg protease (5); Protein degradation > peptidase families > serine-type peptidase activities > mitochondrion Clp-type protease complex (3); Protein degradation > peptidase families > serine-type peptidase activities > chloroplast Clp-type protease complex (5); Protein degradation > peptidase families > serine-type peptidase activities > LON protease (2); Protein degradation > peptidase families > serine-type peptidase activities > SppA plastidial protease (1); Protein degradation > peptidase families > serine-type peptidase activities > Rhomboid protease (7)
